# CNTN5
Organism: Equus caballus

Ligands in cell-cell communication lists:
1. APLP1: listed by ConnectomeDB2025; inferred from the human pair; PMID 34958801
2. APLP2: listed by ConnectomeDB2025; inferred from the human pair; PMID 34958801
3. APP: listed by ConnectomeDB2025; inferred from the human pair; PMID 34958801
4. PTPRG: listed by ConnectomeDB2025; inferred from the human pair; PMID 20133774